Regulon: Pavir.2NG220400 targets (part 11 of 14)
Species: Panicum virgatum
Database: PlantRegMap

Genes with the motif in their promoter, continued:
Pavir.8KG044400, Pavir.3KG072300, Pavir.3KG298100, Pavir.9KG323500, Pavir.7NG101700, Pavir.9NG777300, Pavir.9KG008600, Pavir.6KG062300, Pavir.8NG067300, Pavir.5NG260300, Pavir.1KG347500, Pavir.3KG096700, Pavir.3KG522200, Pavir.2KG218500, Pavir.4KG232600, Pavir.7KG175100, Pavir.7KG366700, Pavir.J440200, Pavir.4NG017500, Pavir.J459900, Pavir.1KG544100, Pavir.9KG216800, Pavir.4NG042600, Pavir.7KG093900, Pavir.3KG333900,
Pavir.J714400, Pavir.2KG247800, Pavir.7NG442600, Pavir.2NG412300, Pavir.6NG233800, Pavir.2NG284100, Pavir.2KG124100, Pavir.J019300, Pavir.5KG332000, Pavir.5NG091100, Pavir.9NG715900, Pavir.2KG518700, Pavir.9KG585400, Pavir.9NG472900, Pavir.J224300, Pavir.1NG367600, Pavir.1KG468700, Pavir.5KG226400, Pavir.7KG135400, Pavir.8KG386200, Pavir.9KG605200, Pavir.7KG220300, Pavir.5KG191200, Pavir.5NG522600, Pavir.3KG517400,
Pavir.5KG328800, Pavir.9NG413600, Pavir.3NG220700, Pavir.7NG306100, Pavir.1NG497400, Pavir.4KG106800, Pavir.1KG029600, Pavir.J558000, Pavir.J267400, Pavir.5KG588100, Pavir.9NG071800, Pavir.8KG356000, Pavir.7KG267100, Pavir.4KG045300, Pavir.7KG188000, Pavir.1NG318200, Pavir.9NG389800, Pavir.5NG387600, Pavir.5NG010400, Pavir.9KG364300, Pavir.6KG319700, Pavir.9NG132900, Pavir.1NG557300, Pavir.2KG075000, Pavir.6NG072000,
Pavir.7KG291900, Pavir.8NG207000, Pavir.4NG255300, Pavir.9NG462500, Pavir.J665600, Pavir.6NG027100, Pavir.6NG182600, Pavir.8NG169100, Pavir.9NG716900, Pavir.8KG327100, Pavir.7KG422500, Pavir.9KG513700, Pavir.9NG180800, Pavir.8KG200900, Pavir.5KG753700, Pavir.9KG137200, Pavir.5NG244100, Pavir.2KG061900, Pavir.4NG042100, Pavir.J679700, Pavir.9NG687500, Pavir.9KG220500, Pavir.5KG574600, Pavir.5KG321400, Pavir.5NG197000,
Pavir.2NG048300, Pavir.8NG264100, Pavir.6KG178800, Pavir.2KG250500, Pavir.6KG334800, Pavir.6NG096200, Pavir.2KG557200, Pavir.2NG366000, Pavir.3KG495600, Pavir.2KG585000, Pavir.4KG341100, Pavir.8KG083700, Pavir.6NG350900, Pavir.8KG076700, Pavir.9KG000600, Pavir.9NG351500, Pavir.3KG330900, Pavir.2KG472200, Pavir.1KG160900, Pavir.9NG387800, Pavir.2KG303700, Pavir.7NG150100, Pavir.9KG005800, Pavir.9NG309300, Pavir.4NG082000,
Pavir.7NG208400, Pavir.8KG387700, Pavir.7KG433800, Pavir.5NG329000, Pavir.3NG067700, Pavir.4KG388100, Pavir.2NG499700, Pavir.2KG400200, Pavir.7KG026900, Pavir.2KG492100, Pavir.7KG294500, Pavir.5NG322600, Pavir.4NG163500, Pavir.7NG429500, Pavir.9NG774600, Pavir.5KG253600, Pavir.8KG067500, Pavir.3NG021100, Pavir.1KG009700, Pavir.5KG021400, Pavir.1NG323900, Pavir.8KG198500, Pavir.9KG281200, Pavir.8KG285700, Pavir.1KG020800,
Pavir.5NG377800, Pavir.8NG341200, Pavir.9NG132400, Pavir.5KG058800, Pavir.6NG042600, Pavir.6KG285900, Pavir.J154200, Pavir.7KG058400, Pavir.9NG085100, Pavir.4KG402500, Pavir.8KG268800, Pavir.9KG223200, Pavir.J552400, Pavir.9NG246700, Pavir.7NG194000, Pavir.7NG060100, Pavir.6NG365200, Pavir.1KG128100, Pavir.1KG408300, Pavir.6KG265300, Pavir.4KG020300, Pavir.5NG528100, Pavir.4KG095200, Pavir.5KG605900, Pavir.9NG032200,
Pavir.1KG386500, Pavir.9NG116900, Pavir.9NG486300, Pavir.1KG371500, Pavir.5NG248900, Pavir.9NG222900, Pavir.9NG016300, Pavir.7NG255400, Pavir.2KG591700, Pavir.2KG328300, Pavir.5KG492200, Pavir.9NG452800, Pavir.J479700, Pavir.5NG162900, Pavir.3KG078100, Pavir.5NG121100, Pavir.9KG300800, Pavir.7NG357200, Pavir.7KG342800, Pavir.1NG499600, Pavir.J090400, Pavir.1NG195700, Pavir.8NG061700, Pavir.2KG113900, Pavir.5NG060800,
Pavir.J471000, Pavir.2NG230800, Pavir.1NG433200, Pavir.6KG246200, Pavir.2NG396400, Pavir.9NG203300, Pavir.4NG096600, Pavir.8KG032300, Pavir.2KG327600, Pavir.7NG340600, Pavir.2NG445500, Pavir.7NG440900, Pavir.J249400, Pavir.1NG198100, Pavir.2KG014000, Pavir.5NG583900, Pavir.8NG286700, Pavir.6NG194000, Pavir.9KG425900, Pavir.4KG101400, Pavir.J258300, Pavir.5KG697800, Pavir.1NG191400, Pavir.2NG597400, Pavir.7NG070600,
Pavir.4KG061600, Pavir.3NG295700, Pavir.1KG496500, Pavir.5KG456500, Pavir.7KG249900, Pavir.9NG836700, Pavir.5NG018500, Pavir.9NG259100, Pavir.5KG010300, Pavir.9NG817000, Pavir.2NG595700, Pavir.5NG400000, Pavir.4KG313500, Pavir.J025400, Pavir.J097800, Pavir.1NG089600, Pavir.3KG417800, Pavir.3KG090100, Pavir.5NG645900, Pavir.9NG451200, Pavir.5KG593600, Pavir.9KG478000, Pavir.1NG334600, Pavir.2NG049700, Pavir.8KG048900,
Pavir.9NG535300, Pavir.J086400, Pavir.9KG327100, Pavir.3KG309200, Pavir.8KG182400, Pavir.7NG416500, Pavir.J400500, Pavir.1KG063700, Pavir.1KG502100, Pavir.7KG072400, Pavir.2NG467300, Pavir.9KG424800, Pavir.9NG809700, Pavir.9KG483000, Pavir.7KG392000, Pavir.2NG610900, Pavir.3KG358200, Pavir.J772900, Pavir.4KG282100, Pavir.9KG610400, Pavir.9KG168200, Pavir.5NG179900, Pavir.7KG272800, Pavir.3KG290800, Pavir.5NG646500,
Pavir.9NG789100, Pavir.5KG279500, Pavir.J314200, Pavir.2KG001600, Pavir.3NG110200, Pavir.1KG305300, Pavir.9NG848900, Pavir.J346400, Pavir.9KG026700, Pavir.3KG244900, Pavir.7NG177900, Pavir.2KG424000, Pavir.6KG092000, Pavir.9NG597500, Pavir.7KG279100, Pavir.5KG361200, Pavir.2KG574200, Pavir.1NG106100, Pavir.3KG046800, Pavir.4KG189500, Pavir.J063700, Pavir.3NG119900, Pavir.4NG284500, Pavir.9KG046500, Pavir.3KG070300,
Pavir.5KG508600, Pavir.4KG207300, Pavir.9NG117100, Pavir.2NG191600, Pavir.J665800, Pavir.9NG805700, Pavir.2NG239300, Pavir.J406300, Pavir.5NG575400, Pavir.7KG044800, Pavir.2KG048100, Pavir.7NG053400, Pavir.7KG312900, Pavir.2KG522700, Pavir.2KG237700, Pavir.5KG266500, Pavir.2NG205700, Pavir.6KG368600, Pavir.2NG145900, Pavir.2KG543300, Pavir.7KG092100, Pavir.J520300, Pavir.J450500, Pavir.J215100, Pavir.5NG078000,
Pavir.5NG374100, Pavir.2NG440300, Pavir.1KG529900, Pavir.J482900, Pavir.2KG220200, Pavir.7KG346100, Pavir.J606700, Pavir.9NG458900, Pavir.5KG633800, Pavir.7KG029500, Pavir.3KG322300, Pavir.7NG135300, Pavir.4NG180900, Pavir.3KG366700, Pavir.9NG212000, Pavir.3KG567800, Pavir.8KG157100, Pavir.7KG205400, Pavir.7NG163900, Pavir.8NG011100, Pavir.8NG324200, Pavir.6KG025300, Pavir.9KG071800, Pavir.J557400, Pavir.4NG200200,
Pavir.5NG472300, Pavir.1KG208400, Pavir.9NG136500, Pavir.2KG053900, Pavir.9KG511800, Pavir.9NG596900, Pavir.8NG050100, Pavir.J118500, Pavir.5KG780000, Pavir.3KG376900, Pavir.4NG015500, Pavir.1KG011500, Pavir.1NG290900, Pavir.2NG447000, Pavir.3KG476500, Pavir.3KG181100, Pavir.7NG391400, Pavir.5NG639300, Pavir.1NG449100, Pavir.9NG054700, Pavir.3KG100200, Pavir.3KG385200, Pavir.9NG476400, Pavir.J718100, Pavir.2NG266400,
Pavir.9KG176300, Pavir.4KG039400, Pavir.2KG302800, Pavir.6KG112900, Pavir.1KG328500, Pavir.3NG271500, Pavir.5NG070300, Pavir.5KG452300, Pavir.1KG121300, Pavir.1NG042400, Pavir.9NG369700, Pavir.5KG126600, Pavir.2KG224300, Pavir.5KG512800, Pavir.8KG237100, Pavir.3KG210700, Pavir.1NG500300, Pavir.9NG827000, Pavir.J066100, Pavir.9NG122000, Pavir.9NG815600, Pavir.8KG168700, Pavir.J063600, Pavir.8KG243400, Pavir.9KG576200,
Pavir.5KG065000, Pavir.J771400, Pavir.7NG267700, Pavir.9KG423800, Pavir.J450300, Pavir.9NG718400, Pavir.4KG410000, Pavir.6KG248400, Pavir.1NG263100, Pavir.5NG589000, Pavir.1NG080900, Pavir.3KG345500, Pavir.4KG314100, Pavir.2KG059000, Pavir.9NG473800, Pavir.5NG625800, Pavir.1NG071900, Pavir.7KG226900, Pavir.7NG056300, Pavir.2NG213400, Pavir.4KG380000, Pavir.5KG667100, Pavir.9KG021000, Pavir.8NG190700, Pavir.2NG183800,
Pavir.9NG834800, Pavir.4KG243100, Pavir.1NG103300, Pavir.9NG773200, Pavir.7KG220400, Pavir.4KG290500, Pavir.5NG392900, Pavir.7NG415000, Pavir.J268800, Pavir.3KG481300, Pavir.4KG088000, Pavir.7KG122400, Pavir.1KG274400, Pavir.3KG025200, Pavir.1KG427000, Pavir.1KG352400, Pavir.4KG069700, Pavir.2KG164200, Pavir.5NG361400, Pavir.1KG470100, Pavir.5NG383000, Pavir.7KG335900, Pavir.6KG255000, Pavir.9NG422600, Pavir.4KG012700,
Pavir.5NG472600, Pavir.4NG330500, Pavir.5NG247500, Pavir.3NG047500, Pavir.2KG041800, Pavir.7KG014500, Pavir.2KG582100, Pavir.2KG366000, Pavir.5NG170200, Pavir.1KG204100, Pavir.9NG628200, Pavir.1NG513600, Pavir.3KG356100, Pavir.5KG435900, Pavir.1KG085900, Pavir.5KG109600, Pavir.7NG211500, Pavir.8NG299200, Pavir.J026000, Pavir.2NG172400, Pavir.5KG184000, Pavir.5NG459300, Pavir.5NG324600, Pavir.5KG081200, Pavir.7NG239400,
Pavir.5KG088500, Pavir.2NG595000, Pavir.5KG615200, Pavir.2KG297000, Pavir.6KG032000, Pavir.3NG187100, Pavir.9KG544200, Pavir.4KG042400, Pavir.5NG647700, Pavir.1KG311600, Pavir.6KG228100, Pavir.J638600, Pavir.6KG393500, Pavir.4NG031000, Pavir.7NG130500, Pavir.2NG533600, Pavir.1KG032400, Pavir.8NG109800, Pavir.3KG050800, Pavir.J080600, Pavir.4NG052000, Pavir.2NG269700, Pavir.2NG042100, Pavir.2KG067800, Pavir.3NG081500,
Pavir.2KG396100, Pavir.1NG058000, Pavir.1NG295600, Pavir.J205900, Pavir.J090500, Pavir.2KG009700, Pavir.6NG350600, Pavir.9NG046200, Pavir.8NG329400, Pavir.5KG709700, Pavir.3NG149800, Pavir.7NG301300, Pavir.2KG003600, Pavir.3KG416700, Pavir.J041100, Pavir.J265200, Pavir.9KG023800, Pavir.4NG270600, Pavir.8KG087400, Pavir.8KG114300, Pavir.9NG348500, Pavir.5NG270700, Pavir.7NG042600, Pavir.7KG148200, Pavir.8KG397300,
Pavir.J259400, Pavir.4KG347300, Pavir.9KG417600, Pavir.J337700, Pavir.2NG176800, Pavir.7NG125200, Pavir.2KG267600, Pavir.9KG455100, Pavir.6KG302800, Pavir.5NG197800, Pavir.8NG177000, Pavir.4NG293500, Pavir.2NG595800, Pavir.8NG021900, Pavir.1NG316600, Pavir.9KG224000, Pavir.9NG574900, Pavir.5NG597200, Pavir.3KG110000, Pavir.9NG132800, Pavir.5KG052500, Pavir.5NG395900, Pavir.3NG260200, Pavir.3KG126200, Pavir.6KG127700,
Pavir.9NG094300, Pavir.7KG426300, Pavir.7KG336400, Pavir.3KG484300, Pavir.J580400, Pavir.6KG250600, Pavir.1NG439200, Pavir.3KG431900, Pavir.2NG153100, Pavir.2KG491300, Pavir.5KG436000, Pavir.3KG240000, Pavir.5NG357400, Pavir.2KG295900, Pavir.2KG453200, Pavir.3KG344100, Pavir.3KG100500, Pavir.6KG108100, Pavir.J594100, Pavir.8KG281700, Pavir.8KG234300, Pavir.1NG107100, Pavir.5NG429900, Pavir.1NG279900, Pavir.3KG538100,
Pavir.5NG278500, Pavir.3KG128500, Pavir.9NG568200, Pavir.J539500, Pavir.7KG361100, Pavir.9NG101300, Pavir.8KG240300, Pavir.2KG236900, Pavir.1NG231000, Pavir.2NG167700, Pavir.J264000, Pavir.7KG069800, Pavir.7NG148500, Pavir.9NG296000, Pavir.J626500, Pavir.7KG151100, Pavir.3NG322600, Pavir.1NG010000, Pavir.4NG011300, Pavir.3NG269100, Pavir.J463000, Pavir.7NG032500, Pavir.7KG349900, Pavir.8KG167000, Pavir.5KG039200,
Pavir.8NG100200, Pavir.4NG267000, Pavir.6KG182100, Pavir.7KG299900, Pavir.1KG356900, Pavir.2KG382700, Pavir.7KG084600, Pavir.9NG801300, Pavir.6KG356000, Pavir.J074300, Pavir.5NG321700, Pavir.8KG215400, Pavir.5KG601500, Pavir.6KG224200, Pavir.6NG156400, Pavir.1KG552700, Pavir.1NG353100, Pavir.4NG200100, Pavir.9NG253400, Pavir.2KG198100, Pavir.8KG141100, Pavir.5NG428400, Pavir.1KG369100, Pavir.J099400, Pavir.J550500,
Pavir.3NG266900, Pavir.2KG262700, Pavir.6NG214000, Pavir.6NG114600, Pavir.6KG019000, Pavir.1NG299000, Pavir.2NG062300, Pavir.2KG349700, Pavir.9KG508000, Pavir.8NG043000, Pavir.9KG288800, Pavir.2KG464600, Pavir.5KG256800, Pavir.5KG363500, Pavir.1KG317100, Pavir.J100900, Pavir.2NG297900, Pavir.1NG486600, Pavir.6NG212700, Pavir.7KG083500, Pavir.2KG514300, Pavir.4NG099400, Pavir.9KG587000, Pavir.1KG431300, Pavir.5KG669400,
Pavir.9KG122400, Pavir.2NG382800, Pavir.1KG136900, Pavir.2KG227300, Pavir.6KG019200, Pavir.3NG076100, Pavir.2KG249300, Pavir.5KG553500, Pavir.4KG281100, Pavir.9KG234400, Pavir.7NG019300, Pavir.J047600, Pavir.6NG348500, Pavir.J521200, Pavir.5KG522800, Pavir.9KG552300, Pavir.5KG467500, Pavir.1KG125200, Pavir.J747200, Pavir.7NG051400, Pavir.5KG575200, Pavir.6NG205100, Pavir.6KG318100, Pavir.8KG067200, Pavir.2KG388100,
Pavir.2NG262000, Pavir.8NG196100, Pavir.3KG305300, Pavir.4NG248800, Pavir.5KG615900, Pavir.1NG007900, Pavir.3KG441800, Pavir.5KG549700, Pavir.2NG444500, Pavir.3NG288900, Pavir.5NG260400, Pavir.4KG028000, Pavir.1NG502400, Pavir.2NG156000, Pavir.4NG318200, Pavir.4KG151600, Pavir.4KG386900, Pavir.5NG293800, Pavir.J102800, Pavir.1NG425500, Pavir.J737400, Pavir.4KG395800, Pavir.6KG323300, Pavir.6KG271400, Pavir.4KG339800,
Pavir.7NG257500, Pavir.3KG403600, Pavir.8NG114300, Pavir.2KG247400, Pavir.2NG265500, Pavir.1NG292300, Pavir.8NG297600, Pavir.2KG037400, Pavir.J418400, Pavir.1NG522500, Pavir.1NG168500, Pavir.J547200, Pavir.9KG494700, Pavir.2NG616200, Pavir.1KG379300, Pavir.2NG295200, Pavir.2KG552600, Pavir.3KG507100, Pavir.9NG234500, Pavir.9KG243700, Pavir.7NG053500, Pavir.9KG296500, Pavir.2KG094900, Pavir.7NG312700, Pavir.5KG090300,
Pavir.3KG392600, Pavir.5KG519100, Pavir.9NG226500, Pavir.2NG045700, Pavir.9KG518200, Pavir.3KG370700, Pavir.3KG128200, Pavir.9KG597600, Pavir.6KG118700, Pavir.9NG756700, Pavir.5KG034100, Pavir.6NG285400, Pavir.3KG250500, Pavir.7KG093800, Pavir.2KG274200, Pavir.9NG524000, Pavir.6KG293900, Pavir.7KG096300, Pavir.8KG183000, Pavir.3KG433600, Pavir.9KG068500, Pavir.3KG564000, Pavir.J471400, Pavir.3NG242600, Pavir.1NG014900,
Pavir.J455900, Pavir.4NG254000, Pavir.7KG330200, Pavir.2NG036800, Pavir.2NG210400, Pavir.4KG036000, Pavir.J351100, Pavir.1KG048400, Pavir.9NG204700, Pavir.5KG476000, Pavir.5KG408400, Pavir.2NG318600, Pavir.3NG285700, Pavir.J485900, Pavir.9KG536100, Pavir.5NG370600, Pavir.4KG392200, Pavir.1NG206200, Pavir.4NG072000, Pavir.8NG098000, Pavir.6KG298900, Pavir.9KG628700, Pavir.5KG582700, Pavir.4KG087200, Pavir.9KG507800,
Pavir.6KG057600, Pavir.9KG635100, Pavir.4KG150300, Pavir.2NG588900, Pavir.3KG068500, Pavir.5NG543500, Pavir.2NG451900, Pavir.2KG254500, Pavir.9NG500400, Pavir.6KG377500, Pavir.1NG003900, Pavir.9NG240700, Pavir.8NG023000, Pavir.2NG475900, Pavir.1KG456900, Pavir.7KG377400, Pavir.J469100, Pavir.3NG199300, Pavir.5NG346000, Pavir.7KG151300, Pavir.1NG494100, Pavir.4KG305700, Pavir.9NG074400, Pavir.2NG319000, Pavir.J330400,
Pavir.9KG586100, Pavir.5KG511800, Pavir.5NG440100, Pavir.4NG093300, Pavir.9NG204100, Pavir.9KG629400, Pavir.8KG272600, Pavir.3NG274500, Pavir.8NG102000, Pavir.1NG435700, Pavir.8NG034400, Pavir.4KG218400, Pavir.8NG083000, Pavir.9NG681100, Pavir.5KG080500, Pavir.9NG626900, Pavir.1NG404700, Pavir.5NG215000, Pavir.5NG568500, Pavir.7NG369900, Pavir.3KG165200, Pavir.J270800, Pavir.5KG445400, Pavir.5KG392000, Pavir.5KG343200,
Pavir.9KG083300, Pavir.9KG373000, Pavir.5NG436700, Pavir.2KG280200, Pavir.5NG373200, Pavir.7KG085100, Pavir.7KG396900, Pavir.3NG003900, Pavir.3NG065600, Pavir.3KG454300, Pavir.9NG313400, Pavir.7NG126200, Pavir.9KG375200, Pavir.6KG160600, Pavir.7NG379100, Pavir.6KG063600, Pavir.2KG446600, Pavir.5NG366600, Pavir.7NG261500, Pavir.5KG103500, Pavir.J210400, Pavir.9KG264500, Pavir.9KG590000, Pavir.1NG435900, Pavir.4KG377300,
Pavir.4NG209300, Pavir.1NG287500, Pavir.5KG022700, Pavir.5KG094800, Pavir.5NG067500, Pavir.7KG100900, Pavir.2NG579500, Pavir.9NG674300, Pavir.5KG749600, Pavir.J647100, Pavir.9NG502100, Pavir.J017000, Pavir.6KG149700, Pavir.5KG082800, Pavir.6KG368500, Pavir.9NG395200, Pavir.4KG093300, Pavir.3NG050700, Pavir.3KG530800, Pavir.7NG221100, Pavir.5NG136800, Pavir.5KG371700, Pavir.1NG251800, Pavir.2NG575700, Pavir.5KG195900,
Pavir.1NG430300, Pavir.1KG260000, Pavir.5KG522100, Pavir.9KG542500, Pavir.3KG136700, Pavir.3NG249400, Pavir.7NG227000, Pavir.3KG501200, Pavir.1NG371100, Pavir.3KG358900, Pavir.4KG017400, Pavir.6KG022400, Pavir.1KG196300, Pavir.9NG582900, Pavir.6NG165900, Pavir.J397600, Pavir.7NG383500, Pavir.5KG670700, Pavir.J178800, Pavir.1NG262800, Pavir.4KG309000, Pavir.8KG277200, Pavir.3KG375900, Pavir.9NG310700, Pavir.2NG580700,
Pavir.2KG440500, Pavir.3KG121600, Pavir.9NG674900, Pavir.9NG255000, Pavir.2NG092900, Pavir.5NG035800, Pavir.9KG480500, Pavir.5KG735600, Pavir.1KG471600, Pavir.7NG226700, Pavir.5NG239000, Pavir.9NG673100, Pavir.9NG160400, Pavir.5NG226000, Pavir.5NG208300, Pavir.1KG214600, Pavir.9KG445600, Pavir.8NG211500, Pavir.7KG195800, Pavir.3KG231000, Pavir.9NG591900, Pavir.5KG244600, Pavir.7KG320300, Pavir.2NG321900, Pavir.1NG312200,
Pavir.3NG319500, Pavir.5KG052900, Pavir.5KG476900, Pavir.5NG527000, Pavir.7NG015500, Pavir.5NG357300, Pavir.2NG516800, Pavir.1NG278000, Pavir.3KG024900, Pavir.7KG081900, Pavir.7KG072500, Pavir.3KG216500, Pavir.9KG597400, Pavir.9NG256200, Pavir.6KG333600, Pavir.4NG289600, Pavir.2KG427000, Pavir.1KG556300, Pavir.7KG369400, Pavir.2KG077700, Pavir.J027100, Pavir.5KG749700, Pavir.8KG310200, Pavir.5KG652600, Pavir.9KG385400,
Pavir.5NG060400, Pavir.7NG256100, Pavir.7NG392200, Pavir.6KG207000, Pavir.3NG153700, Pavir.9NG717900, Pavir.1NG035000, Pavir.6KG136600, Pavir.7KG390300, Pavir.5KG338300, Pavir.1NG225000, Pavir.4NG035500, Pavir.5KG150600, Pavir.9KG317300, Pavir.9KG507900, Pavir.7KG382200, Pavir.7NG163100, Pavir.1NG449000, Pavir.6NG062200, Pavir.6KG101900, Pavir.5NG218400, Pavir.2KG048200, Pavir.9NG465000, Pavir.J644700, Pavir.2NG348500,
Pavir.J351300, Pavir.5NG445700, Pavir.8NG134500, Pavir.J616600, Pavir.1NG444100, Pavir.3KG531400, Pavir.1KG386200, Pavir.6KG038500, Pavir.4NG217600, Pavir.3KG305900, Pavir.3KG157800, Pavir.5KG001800, Pavir.2KG239600, Pavir.5KG449000, Pavir.4KG218600, Pavir.7NG411300, Pavir.3KG480400, Pavir.2KG555400, Pavir.4KG374500, Pavir.5KG270500, Pavir.2NG207800, Pavir.7NG438000, Pavir.8NG207500, Pavir.6KG316600, Pavir.2NG620600,
Pavir.4KG097000, Pavir.4KG156900, Pavir.5KG707200, Pavir.3KG207600, Pavir.2KG399900, Pavir.1NG459100, Pavir.1NG557600, Pavir.9NG842800, Pavir.J385200, Pavir.6KG202900, Pavir.5NG021900, Pavir.7NG080900, Pavir.8NG263600, Pavir.9NG012800, Pavir.1NG490900, Pavir.J722600, Pavir.2NG494000, Pavir.5KG255700, Pavir.2KG328100, Pavir.J369300, Pavir.3KG394200, Pavir.9NG317700, Pavir.J022700, Pavir.1NG109500, Pavir.J507700,
Pavir.7KG432800, Pavir.5NG189000, Pavir.4KG289900, Pavir.2NG406400, Pavir.5NG619000, Pavir.3KG406700, Pavir.6KG279800, Pavir.J394000, Pavir.8KG137300, Pavir.5KG597300, Pavir.1KG310200, Pavir.9NG844400, Pavir.9KG492600, Pavir.7NG122000, Pavir.3NG109100, Pavir.7NG128100, Pavir.7KG283600, Pavir.2NG397500, Pavir.5NG567900, Pavir.6NG090800, Pavir.1KG256400, Pavir.9KG008700, Pavir.4NG119900, Pavir.5NG100500, Pavir.2KG110600,
Pavir.4NG253200, Pavir.9KG062700, Pavir.J031000, Pavir.8NG264700, Pavir.9NG252800, Pavir.J273200, Pavir.9KG505800, Pavir.2NG373500, Pavir.3KG011500, Pavir.J490000, Pavir.8KG399000, Pavir.8NG064000, Pavir.2NG521400, Pavir.J353300, Pavir.9NG430100, Pavir.9NG229600, Pavir.2NG066200, Pavir.9NG556300, Pavir.3KG545000, Pavir.1KG418000, Pavir.5NG445500, Pavir.2NG400500, Pavir.6NG080000, Pavir.7NG342300, Pavir.5NG579700,
Pavir.1KG534100, Pavir.J486100, Pavir.1NG261200, Pavir.1KG494100, Pavir.4NG056700, Pavir.6NG164200, Pavir.8NG233000, Pavir.2NG054600, Pavir.2NG399600, Pavir.2NG507100, Pavir.3KG256700, Pavir.3NG202400, Pavir.9NG352200, Pavir.2NG005100, Pavir.6NG061700, Pavir.5NG201000, Pavir.4KG408600, Pavir.1NG451300, Pavir.5NG020500, Pavir.J364300, Pavir.2NG335400, Pavir.1NG367900, Pavir.8NG328500, Pavir.5KG072900, Pavir.3NG261700,
Pavir.9KG313500, Pavir.1NG517200, Pavir.8NG052600, Pavir.9KG106700, Pavir.8KG380300, Pavir.2NG400700, Pavir.5KG373300, Pavir.4NG340100, Pavir.9NG605000, Pavir.9NG460700, Pavir.6KG284300, Pavir.1NG381700, Pavir.2KG369000, Pavir.7KG178700, Pavir.9NG365200, Pavir.8KG193200, Pavir.4NG077000, Pavir.6KG248800, Pavir.1KG528900, Pavir.3KG156100, Pavir.8KG136000, Pavir.9NG726400, Pavir.8KG320200, Pavir.5NG345900, Pavir.6KG359900,
Pavir.7NG192200, Pavir.9NG207900, Pavir.1NG265100, Pavir.6KG185700, Pavir.5KG058300, Pavir.1NG435800, Pavir.4KG345600, Pavir.J682600, Pavir.2KG035200, Pavir.7KG433100, Pavir.5KG128600, Pavir.5NG514700, Pavir.9NG526400, Pavir.7KG309100, Pavir.5NG622100, Pavir.4KG234200, Pavir.9NG564200, Pavir.8KG138700, Pavir.8KG055300, Pavir.3NG219600, Pavir.5NG261900, Pavir.9KG497500, Pavir.2KG490100, Pavir.J312700, Pavir.3KG426800,
Pavir.9NG223700, Pavir.1NG140200, Pavir.5KG699700, Pavir.J060700, Pavir.1KG495500, Pavir.1KG287600, Pavir.3KG116800, Pavir.8NG318100, Pavir.5NG490700, Pavir.8NG158700, Pavir.7KG120300, Pavir.4KG014800, Pavir.2NG576100, Pavir.2KG289000, Pavir.5KG425300, Pavir.5KG426700, Pavir.5KG380700, Pavir.9KG624700, Pavir.4NG182300, Pavir.2NG402600, Pavir.6KG267800, Pavir.6NG201000, Pavir.8NG244300, Pavir.5NG415600, Pavir.3NG157100,
Pavir.9KG378300, Pavir.5KG733900, Pavir.6NG310200, Pavir.5KG679800, Pavir.J402700, Pavir.9NG237200, Pavir.6KG288500, Pavir.2NG543800, Pavir.5KG178100, Pavir.7KG400300, Pavir.2KG115000, Pavir.6NG340300, Pavir.9NG624500, Pavir.J428300, Pavir.3KG246800, Pavir.2KG089000, Pavir.9NG208400, Pavir.6NG121400, Pavir.5KG439400, Pavir.9KG638000, Pavir.7KG429200, Pavir.1NG057300, Pavir.9KG614000, Pavir.5KG169800, Pavir.2NG473000,
Pavir.4NG125100, Pavir.2NG619200, Pavir.4NG068300, Pavir.5KG427000, Pavir.1KG039100, Pavir.6NG346900, Pavir.9NG278100, Pavir.1NG075400, Pavir.3KG038000, Pavir.2NG321800, Pavir.9NG384100, Pavir.3KG095700, Pavir.5KG390000, Pavir.5KG375900, Pavir.6NG231600, Pavir.2NG396500, Pavir.2KG532300, Pavir.J747000, Pavir.2NG330600, Pavir.1NG096600, Pavir.7NG219700, Pavir.4KG183200, Pavir.5KG038600, Pavir.4NG027100, Pavir.9NG705900,
Pavir.5KG679500, Pavir.9KG490000, Pavir.5KG154000, Pavir.9KG171900, Pavir.1KG086100, Pavir.9KG026500, Pavir.4KG269500, Pavir.7NG298700, Pavir.6NG069300, Pavir.9KG637200, Pavir.1KG068300, Pavir.2KG260800, Pavir.8KG211200, Pavir.7KG211100, Pavir.5KG745500, Pavir.7KG257700, Pavir.9NG046100, Pavir.6KG268900, Pavir.5NG304400, Pavir.1KG209100, Pavir.2NG408700, Pavir.9KG638400, Pavir.9KG153000, Pavir.6NG033000, Pavir.3KG524800,
Pavir.9KG250000, Pavir.2KG165800, Pavir.2NG301000, Pavir.9NG607800, Pavir.5NG575000, Pavir.J663000, Pavir.5NG505200, Pavir.9NG770900, Pavir.9KG449300, Pavir.6KG003400, Pavir.5KG632200, Pavir.2KG446400, Pavir.4KG041800, Pavir.7NG059500, Pavir.4NG064300, Pavir.2NG464200, Pavir.5NG344000, Pavir.9NG125500, Pavir.2NG076000, Pavir.9KG328400, Pavir.8KG396200, Pavir.2NG561900, Pavir.J719900, Pavir.J639200, Pavir.5KG072200,
Pavir.J716400, Pavir.6NG066100, Pavir.1KG083700, Pavir.6KG212600, Pavir.1NG019900, Pavir.2KG471100, Pavir.5NG092900, Pavir.3NG001200, Pavir.J438500, Pavir.7NG423400, Pavir.9KG596300, Pavir.6KG044000, Pavir.9NG365600, Pavir.4KG054000, Pavir.1KG156400, Pavir.7NG049300, Pavir.9KG125900, Pavir.9KG073700, Pavir.1KG171100, Pavir.4NG183300, Pavir.4NG150600, Pavir.7NG087100, Pavir.9KG549600, Pavir.3KG183400, Pavir.9KG593000,
Pavir.9NG251400, Pavir.3KG494500, Pavir.1KG548500, Pavir.1NG140700, Pavir.9NG779300, Pavir.3NG223200, Pavir.2NG160300, Pavir.1NG023100, Pavir.5KG631200, Pavir.7NG314100, Pavir.6NG317900, Pavir.2KG359700, Pavir.1KG296400, Pavir.1KG158900, Pavir.5KG447600, Pavir.5NG146300, Pavir.9KG043100, Pavir.5KG339500, Pavir.J429600, Pavir.9KG376500, Pavir.2KG386000, Pavir.5KG775000, Pavir.9NG415300, Pavir.9NG474100, Pavir.2KG476400,
Pavir.3KG541200, Pavir.1KG289900, Pavir.2NG623200, Pavir.9KG158400, Pavir.9NG617000, Pavir.6KG008800, Pavir.1KG269500, Pavir.9KG353500, Pavir.9KG240100, Pavir.9NG632900, Pavir.4NG270400, Pavir.2NG459600, Pavir.3KG215900, Pavir.8KG051700, Pavir.7KG380800, Pavir.7KG326500, Pavir.2NG144600, Pavir.9KG563100, Pavir.5KG342700, Pavir.6KG104300, Pavir.7NG218600, Pavir.5NG416900, Pavir.4NG024100, Pavir.3KG244300, Pavir.1NG550000,
Pavir.3NG211700, Pavir.9NG407700, Pavir.2KG431400, Pavir.9NG771900, Pavir.5NG432100, Pavir.J189700, Pavir.J079900, Pavir.5KG657100, Pavir.5NG431100, Pavir.2KG102300, Pavir.3NG030200, Pavir.9NG450500, Pavir.4KG305900, Pavir.3KG167500, Pavir.6KG298100, Pavir.5NG488800, Pavir.J567000, Pavir.7KG219800, Pavir.2NG059200, Pavir.9NG307400, Pavir.J176100, Pavir.J579100, Pavir.1KG450200, Pavir.3NG249500, Pavir.5NG403400,
Pavir.4NG327600, Pavir.5KG257700, Pavir.J310100, Pavir.6KG031300, Pavir.2NG179900, Pavir.5KG686200, Pavir.4NG089500, Pavir.9KG480700, Pavir.7KG099200, Pavir.2NG048500, Pavir.1NG341700, Pavir.9NG477000, Pavir.5NG619500, Pavir.J065900, Pavir.5NG439800, Pavir.5NG018300, Pavir.7NG206400, Pavir.6KG164900, Pavir.1NG071200, Pavir.7KG362700, Pavir.5KG660500, Pavir.3NG043100, Pavir.4NG318400, Pavir.5KG557300, Pavir.J332800,
Pavir.9KG266000, Pavir.J636500, Pavir.7KG350800, Pavir.8KG052400, Pavir.9NG253500, Pavir.2KG408300, Pavir.J073600, Pavir.J054500, Pavir.4NG131900, Pavir.9KG002500, Pavir.J435400, Pavir.7NG363900, Pavir.9NG610100, Pavir.9NG432800, Pavir.4NG294300, Pavir.2NG153500, Pavir.4KG353400, Pavir.9KG111700, Pavir.2KG045900, Pavir.5NG518000, Pavir.2NG390300, Pavir.5KG407400, Pavir.7NG309000, Pavir.2KG087200, Pavir.J444700,
Pavir.J533200, Pavir.2KG120700, Pavir.4KG133900, Pavir.8KG285900, Pavir.9NG097400, Pavir.8KG145400, Pavir.7KG245800, Pavir.3KG564900, Pavir.5NG069800, Pavir.1KG407900, Pavir.5KG110200, Pavir.1NG298900, Pavir.9KG237400, Pavir.7NG205800, Pavir.J408700, Pavir.8KG145200, Pavir.7KG363300, Pavir.5KG758400, Pavir.9NG304800, Pavir.4NG237300, Pavir.9KG467600, Pavir.6KG192400, Pavir.9KG304500, Pavir.9KG588500, Pavir.8NG354500,
Pavir.2NG323700, Pavir.9NG089600, Pavir.7NG158700, Pavir.6NG239200, Pavir.1NG403300, Pavir.8KG272800, Pavir.7NG189600, Pavir.2NG597300, Pavir.8NG202500, Pavir.5NG361900, Pavir.3NG190900, Pavir.5KG700500, Pavir.4KG172100, Pavir.5KG637000, Pavir.5KG448100, Pavir.5KG253000, Pavir.J205800, Pavir.2KG315100, Pavir.5KG141000, Pavir.2KG444600, Pavir.9NG663300, Pavir.1NG041500, Pavir.5KG781300, Pavir.5NG173000, Pavir.4NG151800,
Pavir.J024400, Pavir.8NG033700, Pavir.1KG030800, Pavir.1KG226700, Pavir.6KG168900, Pavir.6KG149600, Pavir.6KG362100, Pavir.9KG169800, Pavir.4KG139300, Pavir.2KG153000, Pavir.1NG117000, Pavir.1KG478300, Pavir.4NG140900, Pavir.1KG388700, Pavir.9NG310100, Pavir.1KG386400, Pavir.9NG105600, Pavir.2NG060000, Pavir.6NG353300, Pavir.1KG409400, Pavir.9NG830900, Pavir.3NG233100, Pavir.3KG199300, Pavir.3KG346800, Pavir.2KG088500,
Pavir.9NG295600, Pavir.5NG638500, Pavir.5KG574700, Pavir.5KG106100, Pavir.9KG114200, Pavir.3KG072600, Pavir.5NG123500, Pavir.4KG144100, Pavir.5KG027900, Pavir.1NG045900, Pavir.5NG135400, Pavir.6NG164800, Pavir.1NG202700, Pavir.2NG051600, Pavir.5KG554000, Pavir.6KG272900, Pavir.7NG279100, Pavir.3KG349900, Pavir.8KG059700, Pavir.6KG105900, Pavir.6NG261500, Pavir.5NG491800, Pavir.J632000, Pavir.9NG843900, Pavir.7KG149900,
Pavir.3KG245500, Pavir.9NG286300, Pavir.2NG414000, Pavir.6NG189000, Pavir.2KG109800, Pavir.5NG358700, Pavir.3KG450200, Pavir.8NG304200, Pavir.7NG187000, Pavir.2KG495600, Pavir.3KG241600, Pavir.2NG263800, Pavir.6NG350800, Pavir.J272700, Pavir.7KG104500, Pavir.2NG442400, Pavir.1NG393300, Pavir.6KG293200, Pavir.2NG250000, Pavir.1KG545200, Pavir.5KG592500, Pavir.9KG589200, Pavir.2NG201900, Pavir.1NG190400, Pavir.5NG497600,
Pavir.2NG248700, Pavir.3KG453200, Pavir.9NG648100, Pavir.2NG004100, Pavir.3KG114100, Pavir.1NG286100, Pavir.2KG356600, Pavir.5NG110600, Pavir.5NG469200, Pavir.8KG049700, Pavir.6KG180600, Pavir.4NG201900, Pavir.2NG427000, Pavir.J465100, Pavir.J656400, Pavir.J308600, Pavir.5NG496400, Pavir.8KG392600, Pavir.4KG408200, Pavir.1NG383400, Pavir.3KG244100, Pavir.4NG015000, Pavir.J628900, Pavir.1KG282400, Pavir.7KG173300,
Pavir.2KG552200, Pavir.5NG419800, Pavir.2KG482200, Pavir.J145500, Pavir.J073100, Pavir.5KG348800, Pavir.8KG217700, Pavir.2NG006900, Pavir.J513700, Pavir.7KG338200, Pavir.4KG382100, Pavir.2KG173700, Pavir.4KG144400, Pavir.9NG251300, Pavir.5KG769000, Pavir.8KG197000, Pavir.9NG714000, Pavir.1NG127400, Pavir.2NG599100, Pavir.8NG003900, Pavir.6KG060100, Pavir.4KG024800, Pavir.3KG256500, Pavir.1NG010800, Pavir.9KG052700
